PlantSEED subsystem: Biotin biosynthesis

Organism: Spirodela polyrhiza. PlantSEED functional roles with their genes and reactions; genes were assigned by protein similarity to curated Arabidopsis enzymes.

Dethiobiotin synthetase (EC 6.3.3.3)
  genes: Spipo10G0011000
  ATP + CO2 + 7-8-Diaminononanoate <=> ADP + Phosphate + 3 H+ + Dethiobiotin
Adrenodoxin, mitochondrial ferredoxin
  genes: Spipo0G0033600
  2 S-Adenosyl-L-methionine + L-Cysteine + Dethiobiotin => L-Alanine + 2 L-Methionine + BIOT + 2 5'-Deoxyadenosine
Biotin synthase (EC 2.8.1.6)
  genes: Spipo9G0053300
  2 S-Adenosyl-L-methionine + L-Cysteine + Dethiobiotin => L-Alanine + 2 L-Methionine + BIOT + 2 5'-Deoxyadenosine
Cysteine desulfurase (EC 2.8.1.7), IscS subfamily
  genes: Spipo2G0108400
  2 S-Adenosyl-L-methionine + L-Cysteine + Dethiobiotin => L-Alanine + 2 L-Methionine + BIOT + 2 5'-Deoxyadenosine
8-amino-7-oxononanoate synthase (EC 2.3.1.47)
  genes: Spipo11G0036500, Spipo2G0031900, Spipo17G0027700, Spipo0G0034400, Spipo17G0026900, Spipo9G0011800, Spipo0G0034100, Spipo0G0172500
  L-Alanine + H+ + Pimeloyl-CoA <=> CoA + CO2 + 8-Amino-7-oxononanoate
Adenosylmethionine-8-amino-7-oxononanoate aminotransferase (EC 2.6.1.62)
  genes: Spipo10G0011000
  S-Adenosyl-L-methionine + 8-Amino-7-oxononanoate <=> 7-8-Diaminononanoate + S-Adenosyl-4-methylthio-2-oxobutanoate

Class: Cofactors

MetaCyc pathways covered: biotin biosynthesis from 8-amino-7-oxononanoate I